Urea cycle in Brucella microti CCM 4915

Class: Nitrogen metabolism. Proteins placed by automatic annotation (unreviewed entries).

Sub-pathway: L-ornithine and urea from L-arginine
Step 1 of 1: arginase (EC 3.5.3.1). Genes: rocF (BMI_II894, C7LJ20)
  L-arginine + H2O = urea + L-ornithine [RHEA:20569]
